Organism: Thermomonas aquatica. Proteins placed by automatic annotation (unreviewed entries).

Sub-pathway: L-glutamate 5-semialdehyde from L-glutamate
Step 1 of 2: glutamate 5-kinase (EC 2.7.2.11). Genes: proB (FHQ07_02565, A0A5B7ZNL8)
  L-glutamate + ATP = L-glutamyl 5-phosphate + ADP [RHEA:14877]
Step 2 of 2: glutamate-5-semialdehyde dehydrogenase (EC 1.2.1.41). Genes: proA (FHQ07_02560, A0A5B7ZMR4)
  L-glutamate 5-semialdehyde + phosphate + NADP(+) = L-glutamyl 5-phosphate + NADPH + H(+) [RHEA:19541]

Sub-pathway: L-proline from L-glutamate 5-semialdehyde
Step 1 of 1: pyrroline-5-carboxylate reductase (EC 1.5.1.2). Genes: proC (FHQ07_11720, A0A5B7ZT10)
  L-proline + NAD(+) = (S)-1-pyrroline-5-carboxylate + NADH + 2 H(+) [RHEA:14105]
  L-proline + NADP(+) = (S)-1-pyrroline-5-carboxylate + NADPH + 2 H(+) [RHEA:14109]

Pathway: L-proline biosynthesis (amino-acid biosynthesis) in Thermomonas aquatica.
